One subsystem of Gut microbiome atlas model msp_0933, a genome-scale metabolic model of unclassified Blautia (metagenomic species pangenome msp_0933): 7 reactions.
The model file names no subsystems; reactions are grouped by the subsystem or pathway that their identifiers have in BiGG, VMH, KEGG or MetaCyc, so a group may be only a fragment of its pathway.

1. ATP:D-glucose 6-phosphotransferase, EC 2.7.1.1, 2.7.1.2
   ATP + D-Glucose → ADP + D-glucose-6-phosphate  (cytosol)

2. myo-Inositol:NAD+ 2-oxidoreductase, EC 1.1.1.18
   NADH + H+ + 2-Inosose → NAD + L-Inositol  (cytosol)

3. 1D-myo-Inositol 3-phosphate phosphahydrolase, EC 3.1.3.25
   H2O + Inositol 3-phosphate → Phosphate + H+ + L-Inositol  (cytosol)

4. dTTP:alpha-D-glucose-1-phosphate thymidylyltransferase, EC 2.7.7.24, 2.7.7.33
   Glucose-1-phosphate + TTP ⇌ PPi + dTDPglucose  (cytosol)

5. dTDPglucose 4,6-hydro-lyase, EC 4.2.1.46
   dTDPglucose → H2O + dTDP-4-oxo-6-deoxy-D-glucose  (cytosol)

6. dTDP-4-dehydro-6-deoxy-D-glucose 3,5-epimerase, EC 5.1.3.13
   dTDP-4-oxo-6-deoxy-D-glucose ⇌ dTDP-4-oxo-L-rhamnose  (cytosol)

7. dTDP-6-deoxy-L-mannose:NADP+ 4-oxidoreductase, EC 1.1.1.133
   NADPH + H+ + dTDP-4-oxo-L-rhamnose → NADP + dTDP-rhamnose  (cytosol)

Subsystem: Streptomycin biosynthesis